Organism: Plasmodium falciparum

Inferred computationally, by protein orthology, from the curated human pathway; names of forms and residue numbers follow that pathway's proteins.

Steps (the source gives no order):

Step 1: NIPAs transport Mg2+ from extracellular region to cytosol
Inputs: Mg2+ [extracellular region]
Outputs: Mg2+ [cytosol]
Enzyme or catalyst: NIPAs [plasma membrane], magnesium ion transmembrane transporter activity
Where:
  NIPAs = any of Homologues of NIPA1, Homologues of NIPA2, Homologues of NIPAL1, NIPAL2 (PF3D7_1467000), Homologues of NIPAL3, Homologues of NIPAL4
  Homologues of NIPA1 = any of NIPA1 (PF3D7_1467000), NIPA1 (PF3D7_0827700)
  Homologues of NIPA2 = any of NIPA2 (PF3D7_1467000), NIPA2 (PF3D7_0827700)
  Homologues of NIPAL1 = any of NIPAL1 (PF3D7_1467000), NIPAL1 (PF3D7_0827700)
  Homologues of NIPAL3 = any of NIPAL3 (PF3D7_1467000), NIPAL3 (PF3D7_0827700)
  Homologues of NIPAL4 = any of NIPAL4 (PF3D7_1467000), NIPAL4 (PF3D7_0827700)
PMID: 17166836

Step 2: MRS2 transports Mg2+ from cytosol to mitochondrial matrix
Inputs: Mg2+ [cytosol]
Outputs: Mg2+ [mitochondrial matrix]
Enzyme or catalyst: Homologues of MRS2 [mitochondrial inner membrane], magnesium ion transmembrane transporter activity
Where:
  Homologues of MRS2 = any of MRS2 (PF3D7_1304200.1), MRS2 (PF3D7_1304200.2)
PMID: 11401429

Step 3: MAGT1 transports Mg2+ from extracellular region to cytosol
Inputs: Mg2+ [extracellular region]
Outputs: Mg2+ [cytosol]
Enzyme or catalyst: MAGT1 (PF3D7_0107700) [plasma membrane], magnesium ion transmembrane transporter activity
PMID: 19717468, 15804357

Step 4: TUSC3 transports Mg2+ from extracellular region to cytosol
Inputs: Mg2+ [extracellular region]
Outputs: Mg2+ [cytosol]
Enzyme or catalyst: TUSC3(1-348) (PF3D7_0107700) [plasma membrane], magnesium ion transmembrane transporter activity
PMID: 19717468

Genes (5): PF3D7_0107700, PF3D7_0827700, PF3D7_1304200.1, PF3D7_1304200.2, PF3D7_1467000

These steps make up the pathway: Miscellaneous transport and binding events
Reactome R-PFA-5223345; GO: transmembrane transport (GO:0055085)

Parent pathway: Transport of small molecules

PMID: 19234479, 19164095